Tetrahydrofolate interconversion in Rhodoluna lacicola

Class: One-carbon metabolism. Proteins placed by automatic annotation (unreviewed entries).

Member: glycine hydroxymethyltransferase (EC 2.1.2.1). Genes: glyA (Rhola_00011750, A0A060JN02)
  (6R)-5,10-methylene-5,6,7,8-tetrahydrofolate + glycine + H2O = (6S)-5,6,7,8-tetrahydrofolate + L-serine [RHEA:15481]
Member: methylenetetrahydrofolate reductase (NADH) (EC 1.5.1.54); methylenetetrahydrofolate reductase [NAD(P)H] (EC 1.5.1.20). Genes: Rhola_00008080 (A0A060JCN6)
  (6S)-5-methyl-5,6,7,8-tetrahydrofolate + NAD(+) = (6R)-5,10-methylene-5,6,7,8-tetrahydrofolate + NADH + H(+) [RHEA:19821]
Member: methenyltetrahydrofolate cyclohydrolase (EC 3.5.4.9); methylenetetrahydrofolate dehydrogenase (NADP(+)) (EC 1.5.1.5). Genes: folD (Rhola_00011740, A0A060JHD8)
  (6R)-5,10-methenyltetrahydrofolate + H2O = (6R)-10-formyltetrahydrofolate + H(+) [RHEA:23700]
  (6R)-5,10-methylene-5,6,7,8-tetrahydrofolate + NADP(+) = (6R)-5,10-methenyltetrahydrofolate + NADPH [RHEA:22812]
